Organism: Streptomyces olivochromogenes. Proteins placed by automatic annotation (unreviewed entries).

Sub-pathway: L-alanine and anthranilate from L-kynurenine
Step 1 of 1: kynureninase (EC 3.7.1.3). Genes: kynU (SO3561_04558, A0A250VFQ6)
  L-kynurenine + H2O = anthranilate + L-alanine + H(+) [RHEA:16813]
  3-hydroxy-L-kynurenine + H2O = 3-hydroxyanthranilate + L-alanine + H(+) [RHEA:25143]

Pathway: L-kynurenine degradation (amino-acid degradation) in Streptomyces olivochromogenes.
